Vegetative structure development

Organism: Capsicum annuum
Source: Plant Reactome R-CAN-9031670; GO: developmental vegetative growth (GO:0080186)

Inferred computationally, by protein orthology, from the curated rice pathway; names of forms and residue numbers follow that pathway's proteins.

Parent pathway: Growth and developmental processes
Contains the pathways:
- Regulation of leaf development
- Root structure development

Participating genes (sub-pathways included) (52): AIP1, LOC107838983, LOC107840321, LOC107840392, LOC107840426, LOC107842356, LOC107842438, LOC107844067, LOC107850611, LOC107851090, LOC107852451, LOC107860043, LOC107860330, LOC107861622, LOC107863649, LOC107864636, LOC107866840, LOC107872772, LOC107875190, LOC107875214, LOC107877952, MK1, MK2, T459_03469, T459_04005, T459_04443, T459_04951, T459_05103, T459_07624, T459_08369, T459_08580, T459_11034, T459_13438, T459_15750, T459_15901, T459_15914, T459_15944, T459_16673, T459_16712, T459_18210, T459_18211, T459_18382, T459_19906, T459_21413, T459_22397, T459_27284, T459_28343, T459_29428, T459_32911, T459_33233, T459_34429, T459_35351